Regulon: Traes_1BS_E68807072 targets
Species: Triticum aestivum
Database: PlantRegMap

Genes with the motif in their promoter (623):
EPlTAEG00000000124, EPlTAEG00000000376, EPlTAEG00000000582, EPlTAEG00000000856, EPlTAEG00000000990, EPlTAEG00000001413, EPlTAEG00000002221, EPlTAEG00000002302, EPlTAEG00000002310, EPlTAEG00000002372, EPlTAEG00000002413, EPlTAEG00000002582, EPlTAEG00000002832, EPlTAEG00000003012, EPlTAEG00000003269, EPlTAEG00000003540, EPlTAEG00000003615, EPlTAEG00000003712, EPlTAEG00000003715, EPlTAEG00000003829, EPlTAEG00000004163, EPlTAEG00000004757, EPlTAEG00000005438, EPlTAEG00000005501, EPlTAEG00000005715,
EPlTAEG00000005831, EPlTAEG00000005940, EPlTAEG00000006529, EPlTAEG00000006778, EPlTAEG00000006871, EPlTAEG00000007030, EPlTAEG00000007477, EPlTAEG00000007578, EPlTAEG00000007726, EPlTAEG00000007798, EPlTAEG00000007811, EPlTAEG00000008250, EPlTAEG00000008384, EPlTAEG00000008664, EPlTAEG00000009175, EPlTAEG00000009292, EPlTAEG00000009390, EPlTAEG00000009396, EPlTAEG00000009487, EPlTAEG00000009511, EPlTAEG00000009526, EPlTAEG00000009690, TRAES3BF004600020CFD_g, TRAES3BF011100030CFD_g, TRAES3BF011900010CFD_g,
TRAES3BF012800080CFD_g, TRAES3BF024700090CFD_g, TRAES3BF024700270CFD_g, TRAES3BF024700370CFD_g, TRAES3BF025900030CFD_g, TRAES3BF026500130CFD_g, TRAES3BF032500010CFD_NCG, TRAES3BF035300090CFD_g, TRAES3BF035700050CFD_g, TRAES3BF035900050CFD_g, TRAES3BF039300050CFD_g, TRAES3BF041300060CFD_g, TRAES3BF043100010CFD_g, TRAES3BF044200260CFD_g, TRAES3BF046300110CFD_g, TRAES3BF046700040CFD_g, TRAES3BF048200040CFD_TG, TRAES3BF050800260CFD_g, TRAES3BF051200040CFD_g, TRAES3BF057800050CFD_g, TRAES3BF060500130CFD_g, TRAES3BF061200040CFD_g, TRAES3BF061500030CFD_g, TRAES3BF064800140CFD_g, TRAES3BF065400200CFD_g,
TRAES3BF066900090CFD_g, TRAES3BF067200010CFD_g, TRAES3BF067600010CFD_g, TRAES3BF067700010CFD_g, TRAES3BF068500090CFD_g, TRAES3BF068900070CFD_g, TRAES3BF069300030CFD_g, TRAES3BF069900010CFD_g, TRAES3BF072500150CFD_g, TRAES3BF080500100CFD_g, TRAES3BF082100010CFD_NCG, TRAES3BF082500040CFD_g, TRAES3BF090400090CFD_g, TRAES3BF091400260CFD_g, TRAES3BF096800130CFD_g, TRAES3BF097000020CFD_g, TRAES3BF098800070CFD_g, TRAES3BF108400050CFD_g, TRAES3BF113200010CFD_TG, TRAES3BF113200020CFD_TG, TRAES3BF113500010CFD_g, TRAES3BF113700010CFD_g, TRAES3BF115000120CFD_g, TRAES3BF115600210CFD_g, TRAES3BF116200320CFD_g,
TRAES3BF118700160CFD_g, TRAES3BF132300010CFD_g, TRAES3BF143500010CFD_g, TRAES3BF146700070CFD_g, TRAES3BF171700010CFD_g, TRAES3BF176800020CFD_g, TRAES3BF177400010CFD_g, TRAES3BF186800050CFD_g, TRAES3BF238600010CFD_g, TRAES3BF245700010CFD_g, TRAES3BF280200030CFD_g, Traes_1AL_034B63223, Traes_1AL_35FD3E41B, Traes_1AL_4DD6B23F4, Traes_1AL_55440EF31, Traes_1AL_789B53D8F, Traes_1AL_8446A8622, Traes_1AL_94EA49C55, Traes_1AL_B90648BAE, Traes_1AL_C1C15BCEC, Traes_1AL_C3AE6B128, Traes_1AL_D933CF49C, Traes_1AL_EBE554242, Traes_1AL_EDEECF053, Traes_1AL_EF453076F,
Traes_1AL_FB6F4E412, Traes_1AS_960882FA9, Traes_1AS_98C11E523, Traes_1AS_A79E210D7, Traes_1AS_DDCFD17E5, Traes_1AS_F98F74FCD, Traes_1BL_14E83AF3E, Traes_1BL_1EAA6C464, Traes_1BL_1ED418218, Traes_1BL_35C0B2A74, Traes_1BL_53B900DFA, Traes_1BL_613359434, Traes_1BL_6B3E22639, Traes_1BL_7925F6427, Traes_1BL_8A314A8D6, Traes_1BL_8D600C611, Traes_1BL_94FBC2CD5, Traes_1BL_9B294204B, Traes_1BL_AB43A4F9A, Traes_1BL_AE5EA0313, Traes_1BL_AE6A21360, Traes_1BL_B1E111236, Traes_1BL_CB8FE7FBD, Traes_1BL_E37B4F145, Traes_1BS_2CE0B94B3,
Traes_1BS_3FADAD34F, Traes_1BS_793DCE6AF, Traes_1BS_ABC5ACB9E, Traes_1BS_DE489E4B1, Traes_1DL_252EE11A7, Traes_1DL_38884C421, Traes_1DL_526DD4414, Traes_1DL_56659BA08, Traes_1DL_56B4FAEE9, Traes_1DL_58637E568, Traes_1DL_5F63CA081, Traes_1DL_8B9D93B6A, Traes_1DL_8D89E0813, Traes_1DL_97CD472CD, Traes_1DL_C85C4EBB6, Traes_1DL_D313CC8EE, Traes_1DL_E3D492371, Traes_1DL_FB0D5284C, Traes_1DS_01434AA43, Traes_1DS_3C8E0F31A, Traes_1DS_406A54E1C, Traes_1DS_5373F0292, Traes_1DS_6E7D7D79A, Traes_1DS_964039E5E, Traes_1DS_D3A05050C,
Traes_1DS_E61DCDC17, Traes_2AL_01E90E61A, Traes_2AL_07B1977B8, Traes_2AL_20C2D79E1, Traes_2AL_2AC0A82A1, Traes_2AL_2DB032217, Traes_2AL_2FF604DA9, Traes_2AL_3A0D449C1, Traes_2AL_3FA1AD6F8, Traes_2AL_44B1CFE97, Traes_2AL_65C62CDAA, Traes_2AL_660616C44, Traes_2AL_6FF43A0FD, Traes_2AL_77E73EF0F, Traes_2AL_7A5AD3700, Traes_2AL_807116FE1, Traes_2AL_B1862228D, Traes_2AL_B5DE57D18, Traes_2AL_BFD8A8148, Traes_2AL_CAC6F3C65, Traes_2AL_D3715CC49, Traes_2AL_E0AC9DBC7, Traes_2AL_E1B2BB4DC, Traes_2AL_F378DAC2C, Traes_2AL_FDDC178F4,
Traes_2AS_36A0A056A, Traes_2AS_43D77BC22, Traes_2AS_64E0EF151, Traes_2AS_805D9481D, Traes_2AS_857FAB255, Traes_2AS_9A9E4CC41, Traes_2AS_D5CD0FD7B, Traes_2AS_F05C69BE0, Traes_2BL_007AADDF1, Traes_2BL_13D5FB426, Traes_2BL_20F5DA26F, Traes_2BL_26F24E716, Traes_2BL_3041037F1, Traes_2BL_39BD1D1B6, Traes_2BL_512057102, Traes_2BL_542C65064, Traes_2BL_5603FA9DB, Traes_2BL_775957C7A, Traes_2BL_78014DF6E, Traes_2BL_7E47601DE, Traes_2BL_AA4A7E3C2, Traes_2BL_AB5AC0465, Traes_2BL_AEDD61509, Traes_2BL_B2072238F, Traes_2BL_BE8F55AD8,
Traes_2BL_C5A1C8C48, Traes_2BL_D50F88D25, Traes_2BL_E19101E1B, Traes_2BL_E43516280, Traes_2BL_EDCA7BB08, Traes_2BL_F22336B90, Traes_2BL_F4B5C2D79, Traes_2BL_F4D4171CB, Traes_2BL_F4D4171CB1, Traes_2BS_0E78C009A, Traes_2BS_0F6206782, Traes_2BS_14CA35D5D, Traes_2BS_229EBC317, Traes_2BS_28060C11E, Traes_2BS_40572FD0B, Traes_2BS_5D91AE77C, Traes_2BS_60C4FB04E, Traes_2BS_667E8520D, Traes_2BS_9D77461D8, Traes_2BS_A0C120DC2, Traes_2BS_A2C6C9BD6, Traes_2BS_B713C8E76, Traes_2BS_D6769C576, Traes_2DL_0556EE4CB, Traes_2DL_099D4CA9B,
Traes_2DL_106EF3729, Traes_2DL_17E3FB8B2, Traes_2DL_1815C4C40, Traes_2DL_207E2CB39, Traes_2DL_22785C481, Traes_2DL_24AC7EC8A, Traes_2DL_25ECA9D57, Traes_2DL_2A2F4F62B, Traes_2DL_3118367B8, Traes_2DL_31EED5C94, Traes_2DL_452B7BC44, Traes_2DL_501BCB8B2, Traes_2DL_51345890E, Traes_2DL_5B5389B32, Traes_2DL_63B4458BF, Traes_2DL_6BA1FD6F2, Traes_2DL_743834C07, Traes_2DL_798C8CCB3, Traes_2DL_8B87AB74D, Traes_2DL_903A29CBA, Traes_2DL_90610D510, Traes_2DL_9C06795A2, Traes_2DL_B73CAF327, Traes_2DL_B73CAF3271, Traes_2DL_C56F40273,
Traes_2DL_DCC450559, Traes_2DL_E32F2C069, Traes_2DL_E7D637378, Traes_2DL_EB13178AC, Traes_2DL_EB9860D5B, Traes_2DL_F4640A08C, Traes_2DS_1783BD388, Traes_2DS_25508076C, Traes_2DS_2A52AD557, Traes_2DS_34BEEC8AB, Traes_2DS_431CB37F2, Traes_2DS_677AECF17, Traes_2DS_A30883A61, Traes_2DS_AD599586B, Traes_2DS_C8B660FC8, Traes_2DS_C8CA39D44, Traes_2DS_D014BDCA2, Traes_2DS_FB5E9569B, Traes_2DS_FBC3144B1, Traes_2DS_FC7DF056B, Traes_3AL_0EB3BCF7C, Traes_3AL_1484A9CC7, Traes_3AL_268E83AD2, Traes_3AL_2CAF84DA4, Traes_3AL_3B42CFB45,
Traes_3AL_3D35731EE, Traes_3AL_4E8DC0167, Traes_3AL_838AB2D97, Traes_3AL_9CBE93D3E, Traes_3AL_9FD81AAE2, Traes_3AL_A1870E552, Traes_3AL_A34FC8366, Traes_3AL_B2824495B, Traes_3AL_C28600381, Traes_3AL_C97D62D50, Traes_3AS_0B3BDA7B1, Traes_3AS_0BE833FB3, Traes_3AS_4ED7066D5, Traes_3AS_6C5460F51, Traes_3AS_A2CECBF17, Traes_3AS_FD2CCD570, Traes_3B_38EDA89A21, Traes_3B_9E7E1D536, Traes_3B_C2FC3DCFB, Traes_3B_D73A6437C1, Traes_3B_FD63CD435, Traes_3DL_2090CB725, Traes_3DL_2C5991F0C, Traes_3DL_5C69A4FBD, Traes_3DL_740865E24,
Traes_3DL_846D85948, Traes_3DL_9933BC535, Traes_3DL_A3519FAF7, Traes_3DL_A709CB441, Traes_3DL_BDF897C28, Traes_3DL_C3C99E41D, Traes_3DL_D871824F4, Traes_3DL_DB2EC12F7, Traes_3DL_DD5E4248E, Traes_3DL_DFACE051B, Traes_3DL_F309133641, Traes_3DS_65A9A46C4, Traes_3DS_9D7D919AA, Traes_4AL_08C02416D, Traes_4AL_1CC60316B, Traes_4AL_7260266D0, Traes_4AL_773D73C7B, Traes_4AL_77BEDA617, Traes_4AL_7EE57BE98, Traes_4AL_82069E9E3, Traes_4AL_9D7ECD3BA, Traes_4AL_B257F0A7F, Traes_4AL_BD4636D74, Traes_4AL_C781BF843, Traes_4AL_DAC0EEF77,
Traes_4AL_EE81599EF, Traes_4AL_F19EC50DE, Traes_4AL_F70256184, Traes_4AS_01B60D73C, Traes_4AS_20EAF4CEC, Traes_4AS_288A1FAE8, Traes_4AS_2AE6212B9, Traes_4AS_53C6E4470, Traes_4AS_624BF384A, Traes_4AS_7B559A9E3, Traes_4AS_8A748C101, Traes_4AS_940A76D821, Traes_4AS_A69CCD4FD, Traes_4AS_DA5F6C1B9, Traes_4BL_07AF742E1, Traes_4BL_2013B2E4F, Traes_4BL_53D0EF0241, Traes_4BL_7A4650881, Traes_4BL_83EC83B10, Traes_4BL_89CD8DB7D, Traes_4BL_C2D358ED7, Traes_4BL_C75166A06, Traes_4BS_04E1530B3, Traes_4BS_41E3B9EF6, Traes_4BS_4B0618774,
Traes_4BS_7FBA51DE5, Traes_4BS_829218458, Traes_4BS_8717122ED, Traes_4BS_9F545FE00, Traes_4BS_A3D28FB0E, Traes_4BS_A77607F84, Traes_4BS_AAC040C5E, Traes_4BS_AE037BE90, Traes_4BS_B80C7A1FE, Traes_4BS_B97779153, Traes_4BS_BD520ACFE, Traes_4BS_D6A5C9152, Traes_4BS_F5897EA74, Traes_4DL_5DFA8F49C, Traes_4DL_6C2F36471, Traes_4DL_9C9094BE1, Traes_4DL_A1C5EBF001, Traes_4DL_B17A2FE32, Traes_4DL_CE24009DC, Traes_4DL_D0E3F7A84, Traes_4DL_DAD1FDE4A, Traes_4DL_DB198125D, Traes_4DL_DFBBE8ADA, Traes_4DL_EBA89BD47, Traes_4DL_F6ECCBBB9,
Traes_4DL_FA8591613, Traes_4DS_08B65F0DA, Traes_4DS_4CF7C00FE, Traes_4DS_75ADC8B4C, Traes_4DS_82B77BE7E, Traes_4DS_9B2F0E246, Traes_4DS_D036AEA92, Traes_4DS_DEC28BA6C, Traes_4DS_F6F01D11D, Traes_4DS_FEACF939A, Traes_5AL_0529A9BB0, Traes_5AL_4086A3AD9, Traes_5AL_548A1BD27, Traes_5AL_5F3089981, Traes_5AL_6317B9B20, Traes_5AL_6E98DE4DC, Traes_5AL_79139103D, Traes_5AL_8DE045D4B, Traes_5AL_9C9E55228, Traes_5AL_A66D34380, Traes_5AL_A6935E892, Traes_5AL_A878DC43C, Traes_5AL_AAFA34BAE, Traes_5AL_B4C8B78CF, Traes_5AL_B77C44CD6,
Traes_5AL_BC7DEEA21, Traes_5AL_CC84CBCD1, Traes_5AL_D272DD940, Traes_5AL_D2EE9CAC1, Traes_5AL_D3DECBBBF, Traes_5AL_D7A7FF9CA, Traes_5AL_E0A2BE7CD, Traes_5AL_E11102EB5, Traes_5AL_E566BD64E, Traes_5AL_E799C43E9, Traes_5AS_029A65B0A, Traes_5AS_74806186E, Traes_5AS_BB7A2B78E, Traes_5AS_E9E60BA43, Traes_5BL_13AE34978, Traes_5BL_38E3B3A8C, Traes_5BL_39A8A94BA, Traes_5BL_3ACB1AF68, Traes_5BL_424F1AEF1, Traes_5BL_445FD57BE, Traes_5BL_508BFCCEC, Traes_5BL_56B9E776F, Traes_5BL_7486582EB, Traes_5BL_79C61420F, Traes_5BL_8FFD203BD,
Traes_5BL_903FF6CF5, Traes_5BL_9EE20F0BB, Traes_5BL_9EE20F0BB1, Traes_5BL_A7F6E5707, Traes_5BL_B0E6CD0751, Traes_5BL_BF98F80FD, Traes_5BL_C0CF6A069, Traes_5BL_C97060066, Traes_5BL_CC0599BAF, Traes_5BL_D5F2A5070, Traes_5BL_E0EED2BE2, Traes_5BL_E37A190A8, Traes_5BL_E4BE45756, Traes_5BL_F99A37E7D, Traes_5BL_FE3F45DBC, Traes_5BL_FF1CDA020, Traes_5BS_0CCE66BF6, Traes_5BS_284476236, Traes_5BS_5584A8520, Traes_5BS_73AE94403, Traes_5BS_A206A9BC2, Traes_5BS_B7B6BBEA9, Traes_5BS_E8AEC2C2B, Traes_5BS_EF1578ADF, Traes_5DL_101EA7D86,
Traes_5DL_19BCC303F, Traes_5DL_233001BE2, Traes_5DL_253FD0F94, Traes_5DL_2ECC95D78, Traes_5DL_3CA29BB29, Traes_5DL_4C19325A8, Traes_5DL_4D17D8AD5, Traes_5DL_6D94A25FB, Traes_5DL_73C3EE694, Traes_5DL_7F21A5492, Traes_5DL_85C665513, Traes_5DL_91AE6CA271, Traes_5DL_A4DCAF5A8, Traes_5DL_A6B7B0525, Traes_5DL_BCD584BC0, Traes_5DL_F09035AC5, Traes_5DL_F269EF70D, Traes_5DS_3589CEE81, Traes_5DS_56DFF9687, Traes_5DS_79F3C97A8, Traes_5DS_81917280C, Traes_5DS_82FA431DB, Traes_5DS_B288EE729, Traes_5DS_BF6C4095F, Traes_5DS_E4259DEC1,
Traes_6AL_54F860B27, Traes_6AL_5DB26D9A4, Traes_6AL_6152ECFF9, Traes_6AL_64BAE3CE7, Traes_6AL_729EC2A7F, Traes_6AL_8B4245B37, Traes_6AL_AE01DC0EA, Traes_6AL_BF8A29206, Traes_6AS_1558D1A4C, Traes_6AS_1F8E177AB, Traes_6AS_245C65760, Traes_6AS_4FB64483A, Traes_6AS_DD357E6A8, Traes_6AS_E57CB0DB9, Traes_6AS_E57CB0DB91, Traes_6AS_F13F75511, Traes_6AS_F7D7B9DAF, Traes_6AS_F7D7B9DAF1, Traes_6AS_F7D7B9DAF2, Traes_6AS_FAC8A0FF2, Traes_6BL_0FE40D887, Traes_6BL_102AAAD4A, Traes_6BL_12D588DC7, Traes_6BL_138BFF42C, Traes_6BL_5D8EE6802,
Traes_6BL_6D1E03CE4, Traes_6BL_7BD68BAC2, Traes_6BL_B03A20680, Traes_6BL_B1673B99B, Traes_6BL_DA99BEC04, Traes_6BL_DB7092808, Traes_6BL_E4DC61863, Traes_6BS_478D6230A, Traes_6BS_E1BD7C8E9, Traes_6BS_FB0797963, Traes_6DL_165369544, Traes_6DL_6E9644594, Traes_6DL_7CA12F7FB, Traes_6DL_806A04366, Traes_6DL_8AA03BE4F, Traes_6DL_A2F962052, Traes_6DL_A5632FEC5, Traes_6DL_D12A6B069, Traes_6DL_FB8754E4C, Traes_6DL_FC2D4958C, Traes_6DS_3A1A8BCAC, Traes_6DS_4F3302912, Traes_6DS_7CB4268F9, Traes_6DS_B7A7AF50E, Traes_7AL_04A38CA6B,
Traes_7AL_0A85A179C, Traes_7AL_135A51CF5, Traes_7AL_1DFCFACB3, Traes_7AL_368E2FAB5, Traes_7AL_69042D747, Traes_7AL_8F5E1B2C0, Traes_7AL_96CB5FD83, Traes_7AL_B1E569AA8, Traes_7AL_B1FF8B04A, Traes_7AL_C817A0712, Traes_7AL_CEA9B770B, Traes_7AL_E4B225B36, Traes_7AS_0FF4F6BCF, Traes_7AS_16B095466, Traes_7AS_16B0954661, Traes_7AS_2FC05C50E, Traes_7AS_376CD50EA, Traes_7AS_584C9BC12, Traes_7AS_5E702DDB2, Traes_7AS_8123257BA, Traes_7AS_AEBBB2DDE, Traes_7AS_BABC015C7, Traes_7AS_D4CDD2F82, Traes_7AS_DC435B8BD, Traes_7BL_2EFC3DE7D,
Traes_7BL_3A57104BA, Traes_7BL_44EEFD70D, Traes_7BL_56B80DB6F, Traes_7BL_925CAEB95, Traes_7BL_9A3B55043, Traes_7BL_A32D1F4FF, Traes_7BL_A32D1F4FF1, Traes_7BL_B122B994E, Traes_7BL_F277BCB5B, Traes_7BS_0E8517160, Traes_7BS_1A1F101B1, Traes_7BS_1A8DBA583, Traes_7BS_1DEA94CDD, Traes_7BS_209950516, Traes_7BS_56792E2C8, Traes_7BS_673360C6B, Traes_7BS_7C0E94DFE, Traes_7BS_93E732D43, Traes_7BS_955956707, Traes_7BS_C15FB6C86, Traes_7BS_D7D0BE963, Traes_7BS_DC9822CEF, Traes_7DL_2CEC44A18, Traes_7DL_43C2962F3, Traes_7DL_48784A0AF,
Traes_7DL_48DC8466C, Traes_7DL_54532A123, Traes_7DL_5DF358135, Traes_7DL_5EC6A803A, Traes_7DL_6861424D7, Traes_7DL_78EAB91D3, Traes_7DL_7EB6DE0EA, Traes_7DL_9A8ADCC32, Traes_7DL_AD2356120, Traes_7DL_CFEA482EE, Traes_7DL_E6F897356, Traes_7DL_FBD53083F, Traes_7DS_0292991B3, Traes_7DS_05F0F0B64, Traes_7DS_1C05D9D5D, Traes_7DS_2F85171CE, Traes_7DS_6683F0720, Traes_7DS_7A30E1397, Traes_7DS_7F8C88C92, Traes_7DS_AA53CFBC0, Traes_7DS_C8B29D1D2, Traes_7DS_D1BFC3114, Traes_7DS_FE8674530
